A KEGG organism pathway
Organism: Actinomyces viscosus (Prokaryotes > Bacteria > Actinomycetota > Actinomyces)
Derived from the reference map by orthology, which does not show that the pathway is active here.

Reactions
* L-Tyrosine <=> 3-(4-Hydroxyphenyl)pyruvate. L-Tyrosine + 2-Oxoglutarate <=> 3-(4-Hydroxyphenyl)pyruvate + L-Glutamate (R00734, EC 2.6.1.1, 2.6.1.9). Catalysed by aspartate aminotransferase: NCTC10951_02870; histidinol-phosphate aminotransferase: hisC (NCTC10951_01052), pat (NCTC10951_02140).

Name of this pathway: Tyrosine metabolism - Actinomyces viscosus
KEGG pathway avc00350
Class: Metabolism > Amino acid metabolism
